# Amino acid metabolism > glutamate group amino acid biosynthesis > glutamate-derived amino acids > proline > main pathway > pyrroline-5-carboxylate synthetase

Organism: Glycine max
Source: MapMan bin assignment (MapMan store resource 533)

Genes assigned to this bin (7):
LOC100791063, ALDH18B3, P5CS, ALDH18B4, LOC100800143, ALDH18B2, ALDH18B1

Identifier: 4.1.1.4.1.1
Parent bin: Amino acid metabolism > glutamate group amino acid biosynthesis > glutamate-derived amino acids > proline > main pathway
